# Lrrc75a
Organism: Mus musculus (translated from human by orthology)
Identifier: Q7TSF4
Protein name: Leucine-rich repeat-containing protein 75A

Regulation collected from pathway and interaction resources:
E2f4 (Transcription factor E2F4) regulates transcription of Lrrc75a [HTRIdb; PMID 17531812]